Organism: Acinetobacter lanii. Proteins placed by automatic annotation (unreviewed entries).

Sub-pathway: CO(2) and NH(3) from urea (urease route)
Step 1 of 1: urease (EC 3.5.1.5). Genes: ureB (G8D99_13205, A0A6G8S6L1), ureC (G8D99_13200, A0A6G8S6S4), ureA (G8D99_13210, A0A6G8S6U4)
  urea + 2 H2O + H(+) = hydrogencarbonate + 2 NH4(+) [RHEA:20557]

Pathway: urea degradation (nitrogen metabolism) in Acinetobacter lanii.
